Organism: Glycine max
Source: MapMan bin assignment (PLAZA 5.0)

V-type ATPase complex (58):
LOC100787574, LOC100305477, LOC100795235, LOC100813963, LOC100796479, LOC100780523, LOC100793764, LOC100804255, LOC100781475, LOC100804483, LOC100805813, LOC100818549, LOC100777816, LOC100527042, LOC100783125, LOC100800553, LOC100779290, LOC100500014, LOC106794127, LOC100306550, LOC100798558, Glyma.09G242300, LOC100780773, LOC100527598, LOC100814929,
LOC100499803, LOC100815182, LOC100798638, LOC100776231, Glyma.11G151079, LOC100500452, LOC100787215, LOC100791429, LOC100812380, LOC100776037, LOC100500114, LOC100791813, LOC100775727, LOC100810062, LOC100499818, LOC100780187, LOC100778175, Glyma.16G142600, LOC100796361, LOC100793301, LOC100305531, Glyma.04G027532, LOC100527876, LOC100527177, LOC100790694,
Glyma.01G064050, LOC100801612, LOC100779392, LOC100803728, LOC100800799, LOC111064655, LOC100814088, LOC100808847

P-type ATPase superfamily (117):
- Glyma.04G056067
- Glyma.04G056133
- Glyma.05G117400
- Glyma.05G206700
- Glyma.06G315466
- Glyma.12G027651
- Glyma.13G097900
- Glyma.13G356266
- Glyma.16G038732
- Glyma.16G088300
- HMA8 (chloroplast copper-translocating HMA8 P-ATPase)
- LOC100775934 (putative inactive cadmium/zinc-transporting ATPase HMA3)
- LOC100776309 (probable cadmium/zinc-transporting ATPase HMA1, chloroplastic)
- LOC100776926 (calcium-transporting ATPase 2, plasma membrane-type)
- LOC100776955 (putative phospholipid-transporting ATPase 9)
- LOC100777143 (calcium-transporting ATPase 9, plasma membrane-type)
- LOC100777629 (putative phospholipid-transporting ATPase 9)
- LOC100777845 (calcium-transporting ATPase 9, plasma membrane-type)
- LOC100777857 (copper-transporting ATPase PAA1, chloroplastic)
- LOC100778065 (ATPase 8, plasma membrane-type)
- LOC100778219 (copper-transporting ATPase RAN1)
- LOC100778546 (phospholipid-transporting ATPase 2)
- LOC100778710 (probable phospholipid-transporting ATPase 4)
- LOC100779116 (ALA-interacting subunit 3)
- LOC100779539 (ALA-interacting subunit 3)
- LOC100779714 (probable phospholipid-transporting ATPase 8)
- LOC100781421 (putative phospholipid-transporting ATPase 9)
- LOC100782329 (ATPase 9, plasma membrane-type)
- LOC100782459 (ATPase 11, plasma membrane-type)
- LOC100783489 (putative calcium-transporting ATPase 11, plasma membrane-type)
- LOC100783509 (calcium-transporting ATPase 3, endoplasmic reticulum-type)
- LOC100784119 (putative calcium-transporting ATPase 13, plasma membrane-type)
- LOC100784467 (ALA-interacting subunit 1)
- LOC100784621 (probable phospholipid-transporting ATPase 4)
- LOC100784988 (phospholipid-transporting ATPase 1)
- LOC100785037 (putative phospholipid-transporting ATPase 9)
- LOC100785442 (plasma membrane ATPase 4)
- LOC100785768 (calcium-transporting ATPase 4, plasma membrane-type)
- LOC100786505 (phospholipid-transporting ATPase 2)
- LOC100787473 (phospholipid-transporting ATPase 3)
- LOC100787728 (putative calcium-transporting ATPase 13, plasma membrane-type)
- LOC100788740 (phospholipid-transporting ATPase 1)
- LOC100788807 (calcium-transporting ATPase 4, endoplasmic reticulum-type)
- LOC100789164 (probable copper-transporting ATPase HMA5)
- LOC100789385 (probable manganese-transporting ATPase PDR2)
- LOC100789806 (putative ALA-interacting subunit 2)
- LOC100789830 (phospholipid-transporting ATPase 1)
- LOC100790034 (calcium-transporting ATPase 12, plasma membrane-type)
- LOC100790157 (calcium-transporting ATPase 8, plasma membrane-type)
- LOC100791515 (ALA-interacting subunit 3)
- LOC100791624 (probable copper-transporting ATPase HMA5)
- LOC100791692 (plasma membrane ATPase 4)
- LOC100791888 (phospholipid-transporting ATPase 1)
- LOC100791934 (calcium-transporting ATPase 4, plasma membrane-type)
- LOC100792691 (calcium-transporting ATPase 2, plasma membrane-type)
- LOC100792942 (probable phospholipid-transporting ATPase 4)
- LOC100792945 (calcium-transporting ATPase 8, plasma membrane-type)
- LOC100792952 (calcium-transporting ATPase, endoplasmic reticulum-type)
- LOC100792960 (putative phospholipid-transporting ATPase 9)
- LOC100793838 (ALA-interacting subunit 3)
- LOC100793894 (copper-transporting ATPase HMA4)
- LOC100793918 (putative calcium-transporting ATPase 13, plasma membrane-type)
- LOC100794372 (plasma membrane ATPase 4)
- LOC100794938 (plasma membrane ATPase 1)
- LOC100795836 (ATPase 10, plasma membrane-type)
- LOC100796102 (ALA-interacting subunit 3-like)
- LOC100796240 (plasma membrane ATPase 4)
- LOC100796279 (plasma membrane ATPase)
- LOC100796405 (phospholipid-transporting ATPase 10)
- LOC100797039 (putative phospholipid-transporting ATPase 9)
- LOC100798164 (copper-transporting ATPase RAN1)
- LOC100798329 (putative phospholipid-transporting ATPase 9)
- LOC100798481 (putative calcium-transporting ATPase 11, plasma membrane-type)
- LOC100798717 (ATPase 8, plasma membrane-type)
- LOC100798969 (copper-transporting ATPase RAN1)
- LOC100799312 (putative phospholipid-transporting ATPase 9)
- LOC100800498 (calcium-transporting ATPase, endoplasmic reticulum-type)
- LOC100801260 (putative calcium-transporting ATPase 11, plasma membrane-type)
- LOC100802659 (calcium-transporting ATPase 9, plasma membrane-type)
- LOC100802859 (ATPase 11, plasma membrane-type)
- LOC100804422 (plasma membrane ATPase 4)
- LOC100804960 (copper-transporting ATPase RAN1)
- LOC100805063 (putative calcium-transporting ATPase 11, plasma membrane-type)
- LOC100805218 (plasma membrane ATPase 1)
- LOC100806187 (plasma membrane ATPase 1)
- LOC100806200 (ALA-interacting subunit 3)
- LOC100806580 (plasma membrane ATPase 4)
- LOC100806797 (calcium-transporting ATPase 12, plasma membrane-type)
- LOC100807022 (probable manganese-transporting ATPase PDR2)
- LOC100810141 (probable copper-transporting ATPase HMA5)
- LOC100810758 (calcium-transporting ATPase 1)
- LOC100811892 (putative phospholipid-transporting ATPase 9)
- LOC100812151 (calcium-transporting ATPase 1, endoplasmic reticulum-type)
- LOC100812459 (phospholipid-transporting ATPase 1)
- LOC100813836 (phospholipid-transporting ATPase 1)
- LOC100813841 (calcium-transporting ATPase 8, plasma membrane-type)
- LOC100813982 (phospholipid-transporting ATPase 1)
- LOC100815324 (cadmium/zinc-transporting ATPase HMA2)
- LOC100815547 (phospholipid-transporting ATPase 3)
- LOC100815662 (calcium-transporting ATPase 2, plasma membrane-type)
- LOC100816893 (probable copper-transporting ATPase HMA5)
- LOC100816905 (plasma membrane ATPase 4)
- LOC100817020 (probable phospholipid-transporting ATPase 8)
- LOC100817367 (calcium-transporting ATPase 9, plasma membrane-type)
- LOC100817431 (probable copper-transporting ATPase HMA5)
- LOC100817567 (cadmium/zinc-transporting ATPase HMA3)
- LOC100818043 (ATPase 11, plasma membrane-type)
- LOC100818268 (plasma membrane ATPase 2)
- LOC100818997 (plasma membrane ATPase 4)
- LOC100819324 (ATPase 11, plasma membrane-type)
- LOC100819559 (probable phospholipid-transporting ATPase 4)
- LOC100820121 (calcium-transporting ATPase 8, plasma membrane-type)
- LOC102668626 (ATPase 8, plasma membrane-type)
- LOC547525 (plasma membrane ATPase 4)
- SCA1 (plasma membrane Ca2+-ATPase)
- SCA2 (plasma membrane Ca2+-ATPase)
- SOYCTA (putative cadmium-transporting ATPase)

ABC superfamily (194):
Glyma.02G298200, Glyma.03G168101, Glyma.03G192800, Glyma.06G191400, Glyma.07G011500, Glyma.07G234001, Glyma.08G071200, Glyma.08G160900, Glyma.08G190700, Glyma.08G347032, Glyma.13G118500, Glyma.13G118600, Glyma.15G011800, Glyma.15G019200, Glyma.16G172500, Glyma.18G017600, Glyma.18G079600, Glyma.18G080900, LOC100775358, LOC100775464, LOC100775951, LOC100776122, LOC100776279, LOC100776372, LOC100776443,
LOC100777295, LOC100777382, LOC100777598, LOC100777713, LOC100777836, LOC100777909, LOC100779000, LOC100779615, LOC100779975, LOC100780167, LOC100780191, LOC100780238, LOC100780618, LOC100780998, LOC100781010, LOC100781319, LOC100781419, LOC100783013, LOC100783094, LOC100783377, LOC100783696, LOC100783798, LOC100783883, LOC100783980, LOC100784041,
LOC100784336, LOC100784793, LOC100784827, LOC100785375, LOC100785858, LOC100786482, LOC100786538, LOC100786592, LOC100786666, LOC100786761, LOC100787093, LOC100787175, LOC100787198, LOC100787314, LOC100787814, LOC100787870, LOC100788067, LOC100788075, LOC100788127, LOC100788256, LOC100788391, LOC100788651, LOC100789116, LOC100789562, LOC100789571,
LOC100789722, LOC100790102, LOC100790301, LOC100790545, LOC100790550, LOC100791034, LOC100791069, LOC100791575, LOC100791601, LOC100791623, LOC100792425, LOC100792531, LOC100792897, LOC100792958, LOC100792991, LOC100793361, LOC100793825, LOC100794093, LOC100794527, LOC100794567, LOC100794774, LOC100795004, LOC100795627, LOC100796008, LOC100796571,
LOC100797124, LOC100797529, LOC100797574, LOC100798138, LOC100798588, LOC100798801, LOC100798807, LOC100799399, LOC100799760, LOC100799773, LOC100800034, LOC100800293, LOC100800295, LOC100800368, LOC100800934, LOC100801088, LOC100801386, LOC100801762, LOC100801771, LOC100802030, LOC100802207, LOC100802547, LOC100803263, LOC100803426, LOC100803658,
LOC100803731, LOC100804030, LOC100804664, LOC100804807, LOC100805373, LOC100806025, LOC100806094, LOC100806425, LOC100806508, LOC100806806, LOC100807692, LOC100807709, LOC100807754, LOC100808241, LOC100808752, LOC100808766, LOC100809063, LOC100809312, LOC100809399, LOC100809749, LOC100809752, LOC100810165, LOC100810505, LOC100810510, LOC100810688,
LOC100811164, LOC100811245, LOC100811468, LOC100811691, LOC100812127, LOC100812367, LOC100812387, LOC100812397, LOC100812888, LOC100813359, LOC100813417, LOC100813462, LOC100813711, LOC100814181, LOC100814329, LOC100814667, LOC100814850, LOC100814859, LOC100815093, LOC100815197, LOC100815259, LOC100815410, LOC100816135, LOC100816324, LOC100816389,
LOC100816700, LOC100817486, LOC100817665, LOC100817829, LOC100818527, LOC100818615, LOC100818714, LOC100819045, LOC100819207, LOC100819266, LOC100819411, LOC100820615, LOC102659519, LOC102660078, LOC102665974, LOC106794105, LOC112998761, LOC121172640, PDR12

VHP PPase family (7):
LOC100784465, LOC100803691, LOC100794166, LOC100812548, LOC100775864, Glyma.10G147500, LOC100787805

MapMan bin: Solute transport > primary active transport
Identifier: 24.1
Parent bin: Solute transport
Child terms with annotated genes: Solute transport > primary active transport > V-type ATPase complex (58); Solute transport > primary active transport > P-type ATPase superfamily (117); Solute transport > primary active transport > ABC superfamily (194); Solute transport > primary active transport > VHP PPase family (7)
